Organism: Phyllostachys edulis
Source: MapMan bin assignment (PLAZA 5.0)

Genes assigned to this bin (1):
- PH02Gene34934

MapMan bin: DNA damage response > homologous recombination repair (HR) > Smc5-Smc6 complex > NSE2-SMC5-SMC6 subcomplex > component SMC5
Identifier: 14.3.6.1.1
Parent bin: DNA damage response > homologous recombination repair (HR) > Smc5-Smc6 complex > NSE2-SMC5-SMC6 subcomplex
